Creatine biosynthesis in Pocillopora damicornis

Class: Amine and polyamine biosynthesis. Proteins placed by automatic annotation (unreviewed entries).

Sub-pathway: creatine from L-arginine and glycine
Step 1 of 2: glycine amidinotransferase (EC 2.1.4.1). Genes: pdam_00016751 (A0A3M6TBP7)
  L-arginine + glycine = guanidinoacetate + L-ornithine [RHEA:13201]
